Organism: Ornithinimicrobium pratense. Proteins placed by automatic annotation (unreviewed entries).

Sub-pathway: isopentenyl diphosphate from 1-deoxy-D-xylulose 5-phosphate
Step 1 of 6: 1-deoxy-D-xylulose-5-phosphate reductoisomerase (EC 1.1.1.267). Genes: dxr (FY030_09720, A0A5J6V787)
  2-C-methyl-D-erythritol 4-phosphate + NADP(+) = 1-deoxy-D-xylulose 5-phosphate + NADPH + H(+) [RHEA:13717]
Step 3 of 6: 4-(cytidine 5'-diphospho)-2-C-methyl-D-erythritol kinase (EC 2.7.1.148). Genes: ispE (FY030_02425, A0A5J6V340)
  4-CDP-2-C-methyl-D-erythritol + ATP = 4-CDP-2-C-methyl-D-erythritol 2-phosphate + ADP + H(+) [RHEA:18437]
Step 4 of 6: 2-C-methyl-D-erythritol 2,4-cyclodiphosphate synthase (EC 4.6.1.12). Genes: ispF (FY030_13215, A0A5J6V6X3)
  4-CDP-2-C-methyl-D-erythritol 2-phosphate = 2-C-methyl-D-erythritol 2,4-cyclic diphosphate + CMP [RHEA:23864]
Step 5 of 6: (E)-4-hydroxy-3-methylbut-2-enyl-diphosphate synthase (flavodoxin) (EC 1.17.7.3). Genes: ispG (FY030_09710, A0A5J6V748)
  (2E)-4-hydroxy-3-methylbut-2-enyl diphosphate + oxidized [flavodoxin] + H2O + 2 H(+) = 2-C-methyl-D-erythritol 2,4-cyclic diphosphate + reduced [flavodoxin] [RHEA:43604]
Step 6 of 6: 4-hydroxy-3-methylbut-2-enyl diphosphate reductase (EC 1.17.7.4). Genes: ispH (FY030_11710, A0A5J6V901)
  dimethylallyl diphosphate + 2 oxidized [2Fe-2S]-[ferredoxin] + H2O = (2E)-4-hydroxy-3-methylbut-2-enyl diphosphate + 2 reduced [2Fe-2S]-[ferredoxin] + 2 H(+) [RHEA:24825]
  isopentenyl diphosphate + 2 oxidized [2Fe-2S]-[ferredoxin] + H2O = (2E)-4-hydroxy-3-methylbut-2-enyl diphosphate + 2 reduced [2Fe-2S]-[ferredoxin] + 2 H(+) [RHEA:24488]

Pathway: isopentenyl diphosphate biosynthesis via DXP pathway (isoprenoid biosynthesis) in Ornithinimicrobium pratense.
